Pathway: Nucleotide excision repair - Pseudodesulfovibrio nedwellii
KEGG pathway pnw03420
Organism: Pseudodesulfovibrio nedwellii (Prokaryotes > Bacteria > Thermodesulfobacteriota > Pseudodesulfovibrio)
The steps and any description are KEGG's general ones. This genome's genes are matched to them by orthology.
Class: Genetic Information Processing > Replication and repair

Nucleotide excision repair (NER) is a mechanism to recognize and repair bulky DNA damage caused by compounds, environmental carcinogens, and exposure to UV-light. In humans hereditary defects in the NER pathway are linked to at least three diseases: xeroderma pigmentosum (XP), Cockayne syndrome (CS), and trichothiodystrophy (TTD). The repair of damaged DNA involves at least 30 polypeptides within two different sub-pathways of NER known as transcription-coupled repair (TCR-NER) and global genome repair (GGR-NER). TCR refers to the expedited repair of lesions located in the actively transcribed strand of genes by RNA polymerase II (RNAP II). In GGR-NER the first step of damage recognition involves XPC-hHR23B complex together with XPE complex (in prokaryotes, uvrAB complex). The following steps of GGR-NER and TCR-NER are similar.

Genes
- mfd (SYK_04450): transcription-repair-coupling factor [K03723; EC 5.6.2.4]
- uvrA (SYK_27000): UvrABC system protein A [K03701]
- uvrB (SYK_03710): UvrABC system protein B [K03702]
- uvrC (SYK_10720): UvrABC system protein C [K03703]
- SYK_04100: DNA helicase [K03657; EC 5.6.2.4]
- ligA (SYK_03730): DNA ligase [K01972; EC 6.5.1.2]
